Gut microbiome atlas model msp_1799: Nitrotoluene degradation
Organism: unclassified Veillonella (metagenomic species pangenome msp_1799)
3 reactions.
The model file names no subsystems; reactions are grouped by the subsystem or pathway that their identifiers have in BiGG, VMH, KEGG or MetaCyc, so a group may be only a fragment of its pathway.

1. rxn07804, EC 1.-.-.-
   2 NADPH + 2 H+ + Trinitrotoluene → H2O + 2 NADP + 4-Hydroxylamino-2,6-dinitrotoluene  (cytosol)

2. rxn07807, EC 1.-.-.-
   2 NADH + 2 H+ + Trinitrotoluene → H2O + 2 NAD + 4-Hydroxylamino-2,6-dinitrotoluene  (cytosol)

3. rxn07832, EC 1.-.-.-
   2 NADH + 2 H+ + Trinitrotoluene ⇌ H2O + 2 NAD + 2-Hydroxylamino-4,6-dinitrotoluene  (cytosol)